# Lj3g3v2385360 targets

Organism: Lotus japonicus
Source: PlantRegMap
Method: promoter motif matches that lie in conserved elements or pass the FunTFBS conservation filter

Targets with a functional binding site (FunTFBS) (213):
Lj0g3v0237729, Lj3g3v2225730, Lj1g3v4081820, Lj5g3v0659760, Lj6g3v0920070, Lj1g3v3317390, Lj1g3v5020840, Lj4g3v1151760, Lj1g3v3476140, Lj0g3v0199849, Lj1g3v4081810, Lj1g3v2065420, Lj1g3v2377980, Lj1g3v0410130, Lj0g3v0264109, Lj6g3v0084360, Lj0g3v0322559, Lj0g3v0342469, Lj1g3v3343880, Lj0g3v0184539, Lj2g3v1647750, Lj0g3v0075789, Lj4g3v1287350, Lj0g3v0263559, Lj0g3v0257479,
Lj1g3v0627540, Lj3g3v0420610, Lj3g3v1036610, Lj3g3v1617190, Lj0g3v0010989, Lj3g3v2838420, Lj1g3v1387030, Lj3g3v0613710, Lj0g3v0254549, Lj0g3v0010969, Lj3g3v0613700, Lj4g3v2263880, Lj0g3v0117979, Lj1g3v1648870, Lj0g3v0288919, Lj1g3v0489020, Lj0g3v0253329, Lj0g3v0212359, Lj0g3v0134509, Lj1g3v2581080, Lj2g3v2522130, Lj0g3v0016099, Lj5g3v1598470, Lj2g3v1019880, Lj6g3v0551670,
Lj1g3v1486360, Lj5g3v1415370, Lj0g3v0195859, Lj6g3v2006390, Lj6g3v1491430, Lj3g3v3376150, Lj3g3v2664380, Lj1g3v0948720, Lj3g3v2745080, Lj0g3v0337769, Lj6g3v1093300, Lj0g3v0213089, Lj3g3v0423870, Lj2g3v1391600, Lj1g3v1147540, Lj0g3v0350989, Lj3g3v3376200, Lj6g3v2006720, Lj6g3v1093440, Lj2g3v0632130, Lj4g3v1969860, Lj0g3v0362719, Lj5g3v2027210, Lj5g3v1014710, Lj1g3v3642240,
Lj2g3v3034080, Lj1g3v0095040, Lj0g3v0248559, Lj3g3v0824710, Lj6g3v2043200, Lj4g3v0938830, Lj0g3v0127159, Lj2g3v3334930, Lj0g3v0023479, Lj0g3v0350599, Lj1g3v0410140, Lj6g3v2222130, Lj4g3v0938840, Lj1g3v4579410, Lj5g3v1866730, Lj0g3v0083779, Lj2g3v3022930, Lj0g3v0088269, Lj4g3v3113340, Lj3g3v2212500, Lj0g3v0253339, Lj0g3v0054499, Lj0g3v0342649, Lj0g3v0000049, Lj1g3v3641900,
Lj0g3v0284239, Lj1g3v1819850, Lj1g3v3022320, Lj2g3v3339610, Lj3g3v3154050, Lj4g3v2858510, Lj5g3v0641400, Lj5g3v2056280, Lj3g3v0719960, Lj3g3v2995640, Lj0g3v0263569, Lj3g3v0797410, Lj0g3v0253319, Lj0g3v0055289, Lj4g3v1936580, Lj0g3v0221269, Lj0g3v0362219, Lj1g3v1076690, Lj6g3v2256790, Lj4g3v0472850, Lj0g3v0104339, Lj0g3v0089959, Lj0g3v0305269, Lj3g3v0965770, Lj0g3v0325459,
Lj0g3v0184549, Lj4g3v3099450, Lj3g3v1296980, Lj3g3v0965780, Lj3g3v2517630, Lj0g3v0250369, Lj1g3v0094980, Lj0g3v0000059, Lj3g3v0428850, Lj4g3v2800420, Lj1g3v2922850, Lj1g3v4316380, Lj0g3v0237829, Lj3g3v0423850, Lj2g3v1659370, Lj6g3v1786740, Lj0g3v0112069, Lj1g3v0095010, Lj3g3v2172710, Lj3g3v2064840, Lj0g3v0215569, Lj5g3v2029580, Lj3g3v1132380, Lj6g3v2258840, Lj1g3v4863070,
Lj6g3v2007160, Lj3g3v3006410, Lj1g3v2038790, Lj1g3v1559010, Lj3g3v3376160, Lj4g3v2296130, Lj3g3v0423840, Lj2g3v0435510, Lj0g3v0206689, Lj3g3v0937960, Lj0g3v0292659, Lj0g3v0117989, Lj5g3v0310150, Lj3g3v0423860, Lj2g3v1757060, Lj4g3v0685320, Lj4g3v3099440, Lj6g3v2017530, Lj4g3v1389290, Lj1g3v3182330, Lj1g3v0415130, Lj5g3v1118430, Lj5g3v0746850, Lj0g3v0126429, Lj2g3v2843640,
Lj4g3v0333650, Lj5g3v2113490, Lj3g3v0421680, Lj0g3v0344069, Lj4g3v1614610, Lj2g3v1550430, Lj0g3v0071509, Lj4g3v0435290, Lj4g3v1759390, Lj3g3v0755780, Lj0g3v0324699, Lj0g3v0059339, Lj0g3v0354569, Lj1g3v1598120, Lj1g3v1147550, Lj1g3v3330040, Lj1g3v0489000, Lj0g3v0100739, Lj6g3v2192090, Lj3g3v3465510, Lj2g3v3319090, Lj3g3v2212500.2, Lj0g3v0099909, Lj0g3v0154859, Lj0g3v0262729,
Lj2g3v1351590, Lj0g3v0016089, Lj5g3v2258540, Lj2g3v2599940, Lj4g3v2298220, Lj4g3v2351040, Lj0g3v0270659, Lj3g3v3678780, Lj0g3v0046729, Lj5g3v1014920, Lj0g3v0086219, Lj6g3v1317300, Lj0g3v0143619

Targets with a motif in a conserved element (376):
Lj0g3v0003559, Lj0g3v0003579, Lj0g3v0003589, Lj0g3v0003599, Lj0g3v0003619, Lj0g3v0003629, Lj0g3v0003699, Lj0g3v0005399, Lj0g3v0011729, Lj0g3v0013879, Lj0g3v0014269, Lj0g3v0047999, Lj0g3v0049109, Lj0g3v0056779, Lj0g3v0059389, Lj0g3v0060079, Lj0g3v0062149, Lj0g3v0070719, Lj0g3v0075529, Lj0g3v0080579, Lj0g3v0082729, Lj0g3v0083509, Lj0g3v0114109, Lj0g3v0140849, Lj0g3v0142839,
Lj0g3v0148399, Lj0g3v0152399, Lj0g3v0154849, Lj0g3v0158299, Lj0g3v0158309, Lj0g3v0159369, Lj0g3v0159519, Lj0g3v0164159, Lj0g3v0175819, Lj0g3v0179009, Lj0g3v0186669, Lj0g3v0189859, Lj0g3v0191139, Lj0g3v0212309, Lj0g3v0214579, Lj0g3v0217229, Lj0g3v0217419, Lj0g3v0221479, Lj0g3v0223059, Lj0g3v0227039, Lj0g3v0227049, Lj0g3v0237139, Lj0g3v0254389, Lj0g3v0257179, Lj0g3v0257439,
Lj0g3v0258009, Lj0g3v0260179, Lj0g3v0267339, Lj0g3v0267349, Lj0g3v0269599, Lj0g3v0270089, Lj0g3v0274529, Lj0g3v0282109, Lj0g3v0282449, Lj0g3v0288979, Lj0g3v0289009, Lj0g3v0289369, Lj0g3v0289579, Lj0g3v0289799, Lj0g3v0290099, Lj0g3v0290659, Lj0g3v0291439, Lj0g3v0291689, Lj0g3v0292189, Lj0g3v0292709, Lj0g3v0293029, Lj0g3v0295479, Lj0g3v0295759, Lj0g3v0296089, Lj0g3v0297039,
Lj0g3v0297149, Lj0g3v0298439, Lj0g3v0298479, Lj0g3v0298709, Lj0g3v0298849, Lj0g3v0299679, Lj0g3v0299809, Lj0g3v0300959, Lj0g3v0301449, Lj0g3v0301949, Lj0g3v0302259, Lj0g3v0302579, Lj0g3v0302589, Lj0g3v0303049, Lj0g3v0303389, Lj0g3v0303619, Lj0g3v0303629, Lj0g3v0305249, Lj0g3v0305289, Lj0g3v0306299, Lj0g3v0306799, Lj0g3v0307089, Lj0g3v0307149, Lj0g3v0308099, Lj0g3v0309709,
Lj0g3v0310319, Lj0g3v0310799, Lj0g3v0311379, Lj0g3v0311789, Lj0g3v0311899, Lj0g3v0312379, Lj0g3v0312789, Lj0g3v0314189, Lj0g3v0314839, Lj0g3v0315119, Lj0g3v0315519, Lj0g3v0316859, Lj0g3v0316949, Lj0g3v0317129, Lj0g3v0317919, Lj0g3v0318449, Lj0g3v0318479, Lj0g3v0318519, Lj0g3v0318529, Lj0g3v0319079, Lj0g3v0319259, Lj0g3v0319359, Lj0g3v0319509, Lj0g3v0319609, Lj0g3v0319819,
Lj0g3v0319849, Lj0g3v0320819, Lj0g3v0322639, Lj0g3v0323009, Lj0g3v0323059, Lj0g3v0324259, Lj0g3v0324459, Lj0g3v0324609, Lj0g3v0324799, Lj0g3v0324809, Lj0g3v0324839, Lj0g3v0325219, Lj0g3v0325229, Lj0g3v0325349, Lj0g3v0325379, Lj0g3v0326269, Lj0g3v0326789, Lj0g3v0327829, Lj0g3v0327849, Lj0g3v0328149, Lj0g3v0329409, Lj0g3v0329429, Lj0g3v0330199, Lj0g3v0330579, Lj0g3v0331199,
Lj0g3v0331679, Lj0g3v0332069, Lj0g3v0332079, Lj0g3v0332769, Lj0g3v0332779, Lj0g3v0332789, Lj0g3v0332809, Lj0g3v0332819, Lj0g3v0332829, Lj0g3v0332889, Lj0g3v0333409, Lj0g3v0333469, Lj0g3v0333599, Lj0g3v0333929, Lj0g3v0334189, Lj0g3v0334199, Lj0g3v0334759, Lj0g3v0335099, Lj0g3v0335969, Lj0g3v0336569, Lj0g3v0336729, Lj0g3v0336819, Lj0g3v0337089, Lj0g3v0337099, Lj0g3v0337289,
Lj0g3v0337689, Lj0g3v0337969, Lj0g3v0337989, Lj0g3v0338639, Lj0g3v0339389, Lj0g3v0339539, Lj0g3v0339659, Lj0g3v0339969, Lj0g3v0340009, Lj0g3v0340609, Lj0g3v0340729, Lj0g3v0340739, Lj0g3v0341429, Lj0g3v0341719, Lj0g3v0342969, Lj0g3v0343199, Lj0g3v0343339, Lj0g3v0343459, Lj0g3v0344079, Lj0g3v0344169, Lj0g3v0344789, Lj0g3v0345359, Lj0g3v0346939, Lj0g3v0347749, Lj0g3v0347819,
Lj0g3v0347999, Lj0g3v0348009, Lj0g3v0348099, Lj0g3v0349669, Lj0g3v0349729, Lj0g3v0349969, Lj0g3v0350399, Lj0g3v0350639, Lj0g3v0350649, Lj0g3v0350709, Lj0g3v0350889, Lj0g3v0351549, Lj0g3v0352499, Lj0g3v0352519, Lj0g3v0352529, Lj0g3v0352559, Lj0g3v0352589, Lj0g3v0353239, Lj0g3v0353379, Lj0g3v0354099, Lj0g3v0355569, Lj0g3v0355579, Lj0g3v0355859, Lj0g3v0356719, Lj0g3v0356749,
Lj0g3v0357499, Lj0g3v0357519, Lj0g3v0357789, Lj0g3v0358069, Lj0g3v0358099, Lj0g3v0358189, Lj0g3v0359769, Lj0g3v0360149, Lj0g3v0360159, Lj0g3v0360179, Lj0g3v0360189, Lj0g3v0360429, Lj0g3v0360439, Lj0g3v0361009, Lj0g3v0361019, Lj0g3v0361729, Lj0g3v0361969, Lj0g3v0362089, Lj0g3v0362099, Lj0g3v0362529, Lj0g3v0362909, Lj0g3v0362909.4, Lj0g3v0362909.5, Lj0g3v0362979, Lj0g3v0363769,
Lj0g3v0364179, Lj0g3v0364209, Lj1g3v0318150, Lj1g3v0415470, Lj1g3v0749150, Lj1g3v0998710, Lj1g3v1147610, Lj1g3v1316900, Lj1g3v1686800, Lj1g3v1731270, Lj1g3v1787660, Lj1g3v1788080, Lj1g3v1965120, Lj1g3v2280630, Lj1g3v2418700, Lj1g3v2444980, Lj1g3v2534820, Lj1g3v2808070, Lj1g3v2811580, Lj1g3v2964780, Lj1g3v3022290, Lj1g3v3023740, Lj1g3v3024170, Lj1g3v3076180, Lj1g3v3182420,
Lj1g3v3465980, Lj1g3v3477190, Lj1g3v4058630, Lj1g3v4129300, Lj1g3v4434240, Lj1g3v4483640, Lj1g3v4575250, Lj1g3v4575260, Lj1g3v4578560, Lj1g3v4694290, Lj1g3v4864280, Lj1g3v4864310, Lj1g3v4865380, Lj1g3v4955230, Lj1g3v4955240, Lj1g3v5010660, Lj2g3v0126210, Lj2g3v0126220, Lj2g3v0345060, Lj2g3v0621850, Lj2g3v0719120, Lj2g3v0780540, Lj2g3v1337460, Lj2g3v1414880, Lj2g3v1415080,
Lj2g3v1425540, Lj2g3v1468400, Lj2g3v1499390, Lj2g3v1613140, Lj2g3v1691070, Lj2g3v1757360, Lj2g3v1902120, Lj2g3v2002690, Lj2g3v2002700, Lj2g3v2291670, Lj2g3v2560000, Lj2g3v2646170, Lj2g3v2647220, Lj2g3v2843760, Lj2g3v2971700, Lj2g3v3071910, Lj2g3v3413440, Lj3g3v0002140, Lj3g3v0370460, Lj3g3v0460910, Lj3g3v0850570, Lj3g3v1010900, Lj3g3v1365900, Lj3g3v1680410, Lj3g3v1680470,
Lj3g3v1778650, Lj3g3v1855530, Lj3g3v2320500, Lj3g3v2341000, Lj3g3v2987120, Lj4g3v0424250, Lj4g3v0486190, Lj4g3v0486250, Lj4g3v0586770, Lj4g3v0831020, Lj4g3v0880240, Lj4g3v1289550, Lj4g3v1327430, Lj4g3v1512520, Lj4g3v1659950, Lj4g3v1983370, Lj4g3v2140200, Lj4g3v2172980, Lj4g3v2214800, Lj4g3v2310330, Lj4g3v2871730, Lj4g3v2895420, Lj4g3v3014490, Lj4g3v3081750, Lj4g3v3111700,
Lj5g3v0065660, Lj5g3v0123230, Lj5g3v0471400, Lj5g3v0724730, Lj5g3v0890580, Lj5g3v1003620, Lj5g3v1014980, Lj5g3v1117160, Lj5g3v1498100, Lj5g3v1602290, Lj5g3v1602320, Lj5g3v1815210, Lj5g3v1988690, Lj5g3v2013830, Lj5g3v2029660, Lj5g3v2046070, Lj6g3v0390140, Lj6g3v0635240, Lj6g3v1126380, Lj6g3v1126390, Lj6g3v1538070, Lj6g3v1692430, Lj6g3v1742790, Lj6g3v1786790, Lj6g3v1886550,
Lj6g3v1886560
